Organism: Hirschia baltica ATCC 49814, genome GCF_000023785.1 (Alphaproteobacteria); 6 of 8 orthologous groups of one pathway present.

- CysN, Sulfate adenylyltransferase large subunit (COG2895; EC 2.7.7.4): HBAL_RS07780 (WP_015827391.1, 642 aa)
- CysC, Adenylylsulfate kinase (COG0529; EC 2.7.1.25): HBAL_RS07780 (WP_015827391.1, 642 aa)
- CysH, Phosphoadenylyl sulfate (PAPS) reductase (COG0175; EC 1.8.4.8): HBAL_RS02525 (WP_015826358.1, 247 aa), HBAL_RS07775 (WP_015827390.1, 306 aa)
- CysI, Sulfite reductase beta subunit (hemoprotein) (COG0155; EC 1.8.1.2): HBAL_RS02515 (WP_015826356.1, 551 aa)
- CysE, Serine acetyltransferase (COG1045; EC 2.3.1.30): HBAL_RS03200 (WP_015826490.1, 279 aa)
- CysK, Cysteine synthase (COG0031; EC 2.5.1.47): HBAL_RS01725 (WP_012778205.1, 329 aa), HBAL_RS06705 (WP_015827183.1, 332 aa), HBAL_RS13255 (WP_015828455.1, 367 aa)
Not found in this genome: MET3 (COG2046), CysJ (COG0369)

Pathway or system: Cysteine biosynthesis.
